Target: NATD1
Organism: Homo sapiens
Evidence: text mining, prediction, high-throughput screens or automatic expansion of pathway diagrams; not curated as such by hand
Identifier: Q8N6N6
Protein name: Protein NATD1

Text-mined or predicted regulation:
- Transcription factors without a cited paper, each regulates transcription of NATD1: TCF4 [ENCODE-proximal]